Dimethylallyl diphosphate biosynthesis in Actinomyces slackii

Class: Isoprenoid biosynthesis. Proteins placed by automatic annotation (unreviewed entries).

Sub-pathway: dimethylallyl diphosphate from (2E)-4-hydroxy-3-methylbutenyl diphosphate
Step 1 of 1: 4-hydroxy-3-methylbut-2-enyl diphosphate reductase (EC 1.17.7.4). Genes: ispH (NCTC11923_00080, A0A3S4WF32)
  dimethylallyl diphosphate + 2 oxidized [2Fe-2S]-[ferredoxin] + H2O = (2E)-4-hydroxy-3-methylbut-2-enyl diphosphate + 2 reduced [2Fe-2S]-[ferredoxin] + 2 H(+) [RHEA:24825]
  isopentenyl diphosphate + 2 oxidized [2Fe-2S]-[ferredoxin] + H2O = (2E)-4-hydroxy-3-methylbut-2-enyl diphosphate + 2 reduced [2Fe-2S]-[ferredoxin] + 2 H(+) [RHEA:24488]
